UDP-N-acetyl-alpha-D-glucosamine biosynthesis in Sinimarinibacterium flocculans

Class: Nucleotide-sugar biosynthesis. Proteins placed by automatic annotation (unreviewed entries).

Sub-pathway: UDP-N-acetyl-alpha-D-glucosamine from N-acetyl-alpha-D-glucosamine 1-phosphate
Step 1 of 1: UDP-N-acetylglucosamine diphosphorylase (EC 2.7.7.23); glucosamine-1-phosphate N-acetyltransferase (EC 2.3.1.157). Genes: glmU (C8D93_10719, A0A318EA62)
  N-acetyl-alpha-D-glucosamine 1-phosphate + UTP + H(+) = UDP-N-acetyl-alpha-D-glucosamine + diphosphate [RHEA:13509]
  alpha-D-glucosamine 1-phosphate + acetyl-CoA = N-acetyl-alpha-D-glucosamine 1-phosphate + CoA + H(+) [RHEA:13725]
